Acetyl-CoA biosynthesis in Micromonospora chaiyaphumensis

Class: Metabolic intermediate biosynthesis. Proteins placed by automatic annotation (unreviewed entries).

Sub-pathway: acetyl-CoA from acetate
Step 1 of 2: acetate kinase (EC 2.7.2.1). Genes: ackA (GA0070214_10499, A0A1C4WKY5)
  acetate + ATP = acetyl phosphate + ADP [RHEA:11352]
Step 2 of 2: phosphate acetyltransferase (EC 2.3.1.8). Genes: GA0070214_10498 (A0A1C4WKX3)
  acetyl-CoA + phosphate = acetyl phosphate + CoA [RHEA:19521]
